GMP biosynthesis in Klenkia taihuensis

Class: Purine metabolism. Proteins placed by automatic annotation (unreviewed entries).

Sub-pathway: GMP from XMP (L-Gln route)
Step 1 of 1: GMP synthase (glutamine-hydrolyzing) (EC 6.3.5.2). Genes: guaA (SAMN05661030_1133, A0A1I1JNV9)
  XMP + L-glutamine + ATP + H2O = GMP + L-glutamate + AMP + diphosphate + 2 H(+) [RHEA:11680]
